A KEGG organism pathway
Organism: Pseudooceanicola algae (Prokaryotes > Bacteria > Alphaproteobacteria > Pseudooceanicola)
The steps and any description are KEGG's general ones. This genome's genes are matched to them by orthology.

Reactions
- 1-Hydroxymethylnaphthalene => 1-Naphthaldehyde. 1-Hydroxymethylnaphthalene + NAD+ <=> 1-Naphthaldehyde + NADH + H+ (R06917, EC 1.1.1.1). Catalysed by S-(hydroxymethyl)glutathione dehydrogenase / alcohol dehydrogenase: flhA_2 (PSAL_026080); alcohol dehydrogenase, propanol-preferring: adhT (PSAL_032660).
- (2-Naphthyl)methanol => 2-Naphthaldehyde. (2-Naphthyl)methanol + NAD+ <=> 2-Naphthaldehyde + NADH + H+ (R06927, EC 1.1.1.1). Catalysed by S-(hydroxymethyl)glutathione dehydrogenase / alcohol dehydrogenase: flhA_2; alcohol dehydrogenase, propanol-preferring: adhT.

Name of this pathway: Naphthalene degradation - Pseudooceanicola algae
KEGG pathway palw00626
Class: Metabolism > Xenobiotics biodegradation and metabolism
